# Homologous recombination - Hymenobacter cellulosilyticus
KEGG pathway hcu03440
Organism: Hymenobacter cellulosilyticus (Prokaryotes > Bacteria > Bacteroidota > Hymenobacter)
Projected from a reference pathway through KEGG orthologs, so not all of it need apply to this organism.
Class: Genetic Information Processing > Replication and repair

## Genes
  recJ (MUN79_05415): single-stranded-DNA-specific exonuclease RecJ [K07462; EC 3.1.-.-]
  MUN79_07830: single-stranded DNA-binding protein [K03111]
  recF (MUN79_05350): DNA replication/repair protein RecF [K03629]
  recO (MUN79_08615): DNA repair protein RecO [K03584]
  recR (MUN79_12725): recombination mediator RecR [K06187]
  recA (MUN79_28325): recombinase RecA [K03553]
  polA (MUN79_06820): DNA polymerase I [K02335; EC 2.7.7.7]
  ruvA (MUN79_01220): Holliday junction branch migration protein RuvA [K03550]
  ruvB (MUN79_28130): Holliday junction branch migration DNA helicase RuvB [K03551; EC 5.6.2.4]
  ruvC (MUN79_15350): crossover junction endodeoxyribonuclease RuvC [K01159; EC 3.1.21.10]
  recG (MUN79_07820): ATP-dependent DNA helicase RecG [K03655; EC 5.6.2.4]
  dnaX (MUN79_09525): DNA polymerase III subunit gamma/tau [K02343; EC 2.7.7.7]
  holA (MUN79_19460): DNA polymerase III subunit delta [K02340; EC 2.7.7.7]
  MUN79_27990: DNA polymerase III subunit delta [K02341; EC 2.7.7.7]
  MUN79_19230: GIY-YIG nuclease family protein [K02342; EC 2.7.7.7]
